MapMan bin: RNA biosynthesis > RNA polymerase II-dependent transcription > transcription elongation > ELONGATOR transcription elongation complex > associated regulatory component DRL1
Species: Sequoiadendron giganteum
Database: MapMan bin assignment (PLAZA 5.0)
Identifier: 15.3.5.2.7
Parent bin: RNA biosynthesis > RNA polymerase II-dependent transcription > transcription elongation > ELONGATOR transcription elongation complex

Genes assigned to this bin (2):
- SEGI_02005
- SEGI_31918
